Cell cycle organisation > DNA replication > elongation > DNA polymerase delta complex > component POLD1
Beta vulgaris, MapMan bin assignment (PLAZA 5.0)

Identifier: 13.2.3.2.1
Parent bin: Cell cycle organisation > DNA replication > elongation > DNA polymerase delta complex

Genes assigned to this bin (1):
- EL10Ac4g09604
